Molybdopterin biosynthesis in Micromonospora jinlongensis

Class: Cofactor biosynthesis. Proteins placed by automatic annotation (unreviewed entries).

Member: molybdopterin molybdotransferase (EC 2.10.1.1). Genes: HNR22_004569 (A0A7Y9X5I8), HNR22_003823 (A0A7Z0BEM5)
  adenylyl-molybdopterin + molybdate = Mo-molybdopterin + AMP + H(+) [RHEA:35047]
Member: GTP 3',8-cyclase (EC 4.1.99.22). Genes: moaA (HNR22_003810, A0A7Z0BE72)
  GTP + AH2 + S-adenosyl-L-methionine = (8S)-3',8-cyclo-7,8-dihydroguanosine 5'-triphosphate + 5'-deoxyadenosine + L-methionine + A + H(+) [RHEA:49576]
Member: cyclic pyranopterin monophosphate synthase (EC 4.6.1.17). Genes: moaC (HNR22_003825, A0A7Z0BE77)
  (8S)-3',8-cyclo-7,8-dihydroguanosine 5'-triphosphate = cyclic pyranopterin phosphate + diphosphate [RHEA:49580]
